Organism: Pandoraea faecigallinarum. Proteins placed by automatic annotation (unreviewed entries).

Member: UDP-glucose 4-epimerase (EC 5.1.3.2). Genes: AB870_03130 (A0A0H3WNM9), AB870_22715 (A0A0H3WX44)
  UDP-alpha-D-glucose = UDP-alpha-D-galactose [RHEA:22168]

Pathway: galactose metabolism (carbohydrate metabolism) in Pandoraea faecigallinarum.
